FMN biosynthesis in Advenella kashmirensis WT001

Class: Cofactor biosynthesis. Proteins placed by automatic annotation (unreviewed entries).

Sub-pathway: FMN from riboflavin (ATP route)
Step 1 of 1: riboflavin kinase (EC 2.7.1.26); FAD synthase (EC 2.7.7.2). Genes: TKWG_14900 (I3UDC9)
  riboflavin + ATP = FMN + ADP + H(+) [RHEA:14357]
  FMN + ATP + H(+) = FAD + diphosphate [RHEA:17237]
